L-glutamate degradation IV

Organism: Zea mays Tzi8
Source: MaizeGDB_E2P2_Tzi8 E2P2 pathway table (computationally predicted pathway/genome database)

Steps:
1. L-glutamate + H+ => 4-aminobutanoate + CO2 (EC 4.1.1.15; GLUTDECARBOX-RXN)
   enzyme: glutamate decarboxylase, encoded by Zm00042ab038490, Zm00042ab057050, Zm00042ab082600, Zm00042ab082690, Zm00042ab417240
2. 4-aminobutanoate + 2-oxoglutarate => succinate semialdehyde + L-glutamate (EC 2.6.1.19; GABATRANSAM-RXN)
   enzyme: 4-aminobutyrate--2-oxoglutarate transaminase, encoded by Zm00042ab004240, Zm00042ab028710, Zm00042ab071970, Zm00042ab134010, Zm00042ab177030, Zm00042ab195030, Zm00042ab201030, Zm00042ab354410, Zm00042ab355090, Zm00042ab437670, Zm00042ab451690, Zm00042ab458370
3. H+ + NADPH + succinate semialdehyde => NADP+ + 4-hydroxybutanoate (EC 1.1.1; RXN-11002)
   no enzyme is linked to this step in the database
4. 4-aminobutanoate + pyruvate => succinate semialdehyde + L-alanine (EC 2.6.1.96; RXN-6902)
   enzyme: 4-aminobutyrate--pyruvate transaminase, encoded by Zm00042ab004240, Zm00042ab028710, Zm00042ab071970, Zm00042ab134010, Zm00042ab177030, Zm00042ab195030, Zm00042ab201030, Zm00042ab354410, Zm00042ab355090, Zm00042ab437670, Zm00042ab451690, Zm00042ab458370
   follows step 1
5. succinate semialdehyde + H2O + NAD+ => succinate + NADH + 2 H+ (EC 1.2.1.24; SUCCINATE-SEMIALDEHYDE-DEHYDROGENASE-RXN)
   enzyme: succinate-semialdehyde dehydrogenase (NAD(+)), encoded by Zm00042ab189520, Zm00042ab215940, Zm00042ab243150
   follows step 2

Genes (20): Zm00042ab038490, Zm00042ab057050, Zm00042ab082600, Zm00042ab082690, Zm00042ab417240, Zm00042ab004240, Zm00042ab028710, Zm00042ab071970, Zm00042ab134010, Zm00042ab177030, Zm00042ab195030, Zm00042ab201030, Zm00042ab354410, Zm00042ab355090, Zm00042ab437670, Zm00042ab451690, Zm00042ab458370, Zm00042ab189520, Zm00042ab215940, Zm00042ab243150

Identifier: PWY-4321
Synonyms: GABA shunt; 4-aminobutyrate shunt; γ-aminobutyrate shunt
Pathway class: L-glutamate Degradation
Evidence in the reference record: computational

Summary (from the reference record of this pathway):
4-aminobutanoate (GABA) is the major inhibitory neurotransmitter in the mammalian brain. Recent findings suggest that GABA has a role as a signal molecule in plants as well [PMID 15003233]. In both animals and plants GABA is produced by the cytosolic enzyme glutamate decarboxylase. GABA is degraded to succinate by the enzymes γ-aminobutyrate transaminase and NAD-dependent succinate semialdehyde dehydrogenase. The transamination of (GABA) with 2-oxoglutarate to form succinate semialdehyde was first discovered in mammalian brain [PMID 13044808]. The action of these three enzymes combined defines a short pathway known as the GABA shunt, since it channels glutamate into the the TCA cycle I (prokaryotic) bypassing two steps of that cycle. This eukaryotic pathway starts at the cytosol, where GABA is formed from glutamate. GABA then enters the mytochondrion, where the other two enzymes operate [PMID 15003233]. An alternative route of converting succinic semialdehyde is via the cytosolic enzyme γ-hydroxybutyrate dehydrogenase. The role of the alternative product 4-hydroxybutyrate in plants is unclear. While mammals only have 2-oxoglutarate-dependent GABA-transaminase (see GABA shunt), both 2-oxoglutarate-dependent and pyruvate-dependent GABA-transaminase activities have been detected in crude plant extracts. The physiological roles and significance of this pathway include: 1) Assimilates carbons from glutamate to succinate which then enters the TCA cycle and thus functions as part of the mechanism plants use to maintain the carbon-nitrogen balance; 2) Protects plants from oxidative stress by providing the mitochondrial respiratory chain with NADH and succinate, generated in the succinic semialdehyde dehydrogenase reaction; 3) Glutamate decarboxylase (GAD) is activated by acidic pH, and that the reaction catalyzed by GAD removes protons suggesting the pathway may also regulate the cytosolic pH balance; 4) The intermediate metabolite γ-aminobutyrate (GABA) is speculated to function as a nitrogen storage form, a deterrent of plant pathogen, an osmo-regulator, and a plant signal molecule involved in pollen tube growth. For a comprehensive review see [PMID 15003233].
